Sulfur metabolism - Paenibacillus urinalis
KEGG pathway pui00920
Organism: Paenibacillus urinalis (Prokaryotes > Bacteria > Bacilli > Paenibacillus)
Genes are placed on KEGG's reference pathway by orthology. The organism may not use every step.
Class: Metabolism > Energy metabolism

Assimilatory sulfate reduction, sulfate => H2S (module M00176, complete in this genome)
1. Sulfate <=> Adenylyl sulfate. ATP + Sulfate <=> Diphosphate + Adenylyl sulfate (R00529, EC 2.7.7.4). Catalysed by sulfate adenylyltransferase: sat (PUW25_22050).
2. Adenylyl sulfate => 3'-Phosphoadenylyl sulfate. ATP + Adenylyl sulfate <=> ADP + 3'-Phosphoadenylyl sulfate (R00509, EC 2.7.1.25). Catalysed by adenylylsulfate kinase: cysC (PUW25_07920).
3. 3'-Phosphoadenylyl sulfate => Sulfite. Thioredoxin + 3'-Phosphoadenylyl sulfate <=> Thioredoxin disulfide + Sulfite + Adenosine 3',5'-bisphosphate (R02021, EC 1.8.4.8). Catalysed by phosphoadenosine phosphosulfate reductase: PUW25_22055.
4. Sulfite <=> Hydrogen sulfide. Hydrogen sulfide + 3 NADP+ + 3 H2O <=> Sulfite + 3 NADPH + 3 H+ (R00858, EC 1.8.1.2). Catalysed by sulfite reductase (NADPH) flavoprotein alpha-component: PUW25_12110; sulfite reductase (NADPH) hemoprotein beta-component: cysI (PUW25_12115).

Cysteine biosynthesis, serine => cysteine (module M00021, complete in this genome)
1. L-Serine => O-Acetyl-L-serine. L-Serine + Acetyl-CoA <=> O-Acetyl-L-serine + CoA (R00586, EC 2.3.1.30). Catalysed by serine O-acetyltransferase: cysE (PUW25_22335).
2. O-Acetyl-L-serine + Hydrogen sulfide => L-Cysteine. O-Acetyl-L-serine + Hydrogen sulfide <=> L-Cysteine + Acetate (R00897, EC 2.5.1.47). Catalysed by cysteine synthase: cysK (PUW25_00320), cysK (PUW25_06685), cysK (PUW25_17775).

Further reactions
3'-Phosphoadenylyl sulfate => Adenylyl sulfate. 3'-Phosphoadenylyl sulfate + H2O <=> Adenylyl sulfate + Orthophosphate (R00508, EC 3.1.3.7). Catalysed by bifunctional oligoribonuclease and PAP phosphatase NrnA: PUW25_09785.
O-Succinyl-L-homoserine + Hydrogen sulfide => Succinate + L-Homocysteine. O-Succinyl-L-homoserine + Hydrogen sulfide <=> L-Homocysteine + Succinate (R01288, EC 2.5.1.48). Catalysed by cystathionine gamma-synthase: PUW25_07690.
Thiosulfate => Sulfite. Thiosulfate + Cyanide ion <=> Sulfite + Thiocyanate (R01931, EC 2.8.1.1). Catalysed by thiosulfate/3-mercaptopyruvate sulfurtransferase: PUW25_19330.
L-Homoserine => O-Succinyl-L-homoserine. Succinyl-CoA + L-Homoserine <=> CoA + O-Succinyl-L-homoserine (R01777, EC 2.3.1.46). Catalysed by homoserine O-acetyltransferase/O-succinyltransferase: PUW25_11655; homoserine O-succinyltransferase/O-acetyltransferase: metA (PUW25_07685).
Taurine => Sulfite. Taurine + 2-Oxoglutarate + Oxygen <=> Sulfite + Aminoacetaldehyde + Succinate + CO2 (R05320, EC 1.14.11.17). Catalysed by taurine dioxygenase: PUW25_13505.
Alkanesulfonate => Sulfite. Alkanesulfonate + Reduced FMN + Oxygen <=> Aldehyde + FMN + Sulfite + H2O (R07210, EC 1.14.14.5). Catalysed by FMN reductase: ssuE (PUW25_02090), PUW25_12835; alkanesulfonate monooxygenase: PUW25_04980.
Methanesulfonic acid => Sulfite. Methanesulfonic acid + Reduced FMN + Oxygen <=> FMN + Sulfite + H2O + Formaldehyde (R10206, EC 1.14.14.34, 1.14.14.5). Catalysed by FMN reductase: ssuE, PUW25_12835; alkanesulfonate monooxygenase: PUW25_04980.

Other genes on the map
PUW25_02015: sulfate ABC transporter substrate-binding protein [K23163]
cysT (PUW25_02020): sulfate ABC transporter permease subunit CysT [K02046]
cysW (PUW25_02025): sulfate ABC transporter permease subunit CysW [K02047]
cysA (PUW25_06205): sulfate ABC transporter ATP-binding protein [K02045; EC 7.3.2.3]
PUW25_05310: ABC transporter substrate-binding protein [K15553]
PUW25_19445: aliphatic sulfonate ABC transporter substrate-binding protein [K15553]
PUW25_19440: ABC transporter permease [K15554]
PUW25_13500: ABC transporter ATP-binding protein [K15555; EC 7.6.2.14]

Modules complete in this genome
Cysteine biosynthesis, serine => cysteine (M00021)
Assimilatory sulfate reduction, sulfate => H2S (M00176)
